Vang0026ss00340 targets
Vigna angularis, PlantRegMap

Method: promoter motif matches that lie in conserved elements or pass the FunTFBS conservation filter

Targets with a functional binding site (FunTFBS) (8):
Vang0027ss00430, Vang0045ss01680, Vang02g13240, Vang03g11280, Vang06g01580, Vang06g21850, Vang0939s00020, Vang10g03800

Targets with a motif in a conserved element (57):
Vang0143s00180 Vang10g03880 Vang03g07410 Vang0221s00270 Vang0002ss01320 Vang0279s00020 Vang0057ss00970 Vang0026ss00490 Vang06g08920 Vang07g01200 Vang06g21230 Vang0309s00130 Vang02g02150 Vang0174s00240 Vang0045ss01590 Vang11g15980 Vang01g02340 Vang0069ss01170 Vang03g06010 Vang11g06080 Vang11g09870 Vang11g06830 Vang11g07450 Vang0057ss01790 Vang0045ss00040
Vang01g05050 Vang01g18170 Vang04g03400 Vang11g06960 Vang11g17610 Vang0010ss01180 Vang06g19110 Vang07g03460 Vang03g13130 Vang0069ss01780 Vang06g04490 Vang02g15420 Vang08g06560 Vang01g04390 Vang05g06050 Vang0022ss04410 Vang0121s00640 Vang03g00780 Vang11g15510 Vang06g09620 Vang03g16070 Vang07g00710 Vang05g06180 Vang03g02180 Vang0026ss00200
Vang06g01810 Vang0454s00070 Vang11g06070 Vang02g06630 Vang0026ss00340 Vang0013ss00100 Vang0058ss00270
